One subsystem of EMBL GEMs Snodgrassella alvi wkB2, a genome-scale metabolic model of Snodgrassella alvi wkB2: 10 reactions and 12 genes.
The model file names no subsystems; reactions are grouped by the subsystem or pathway that their identifiers have in BiGG, VMH, KEGG or MetaCyc, so a group may be only a fragment of its pathway.

- ATP + Alpha-D-Ribose 5-phosphate <-> AMP + H+ + 5-Phospho-alpha-D-ribose 1-diphosphate in the cytosol. Phosphoribosylpyrophosphate synthetase (EC 2.7.6.1), encoded by SALWKB2_RS05110 [WP_025330604_1] or WP_038649873.1.
- ATP + 5-Phospho-alpha-D-ribose 1-diphosphate -> Diphosphate + 1-(5-Phosphoribosyl)-ATP in the cytosol. ATP phosphoribosyltransferase (EC 2.4.2.17), encoded by hisG [WP_025329689_1].
- H2O + 1-(5-Phosphoribosyl)-ATP -> H+ + Diphosphate + 1-(5-Phosphoribosyl)-AMP in the cytosol. Phosphoribosyl-ATP pyrophosphatase (EC 3.6.1.31), encoded by SALWKB2_RS08685 [WP_025331285_1].
- H2O + 1-(5-Phosphoribosyl)-AMP -> 1-(5-Phosphoribosyl)-5-[(5-phosphoribosylamino)methylideneamino]imidazole-4-carboxamide in the cytosol. Phosphoribosyl-AMP cyclohydrolase (EC 3.5.4.19), encoded by hisI [WP_025331286_1].
- 1-(5-Phosphoribosyl)-5-[(5-phosphoribosylamino)methylideneamino]imidazole-4-carboxamide <-> 5-[(5-phospho-1-deoxyribulos-1-ylamino)methylideneamino]-1-(5-phosphoribosyl)imidazole-4-carboxamide in the cytosol. 1-(5-phosphoribosyl)-5-[(5-phosphoribosylamino)methylideneamino)imidazole-4-carboxamide isomerase (EC 5.3.1.16), encoded by hisA [WP_025331289_1].
- L-Glutamine + 5-[(5-phospho-1-deoxyribulos-1-ylamino)methylideneamino]-1-(5-phosphoribosyl)imidazole-4-carboxamide -> 5-Amino-1-(5-Phospho-D-ribosyl)imidazole-4-carboxamide + D-erythro-1-(Imidazol-4-yl)glycerol 3-phosphate + L-Glutamate + H+ in the cytosol. Imidazole-glycerol-3-phosphate synthase (EC 4.1.3.-), encoded by hisF [WP_025331287_1] and hisH [WP_025331290_1].
- D-erythro-1-(Imidazol-4-yl)glycerol 3-phosphate -> H2O + 3-(Imidazol-4-yl)-2-oxopropyl phosphate in the cytosol. Imidazoleglycerol-phosphate dehydratase (EC 4.2.1.19), encoded by WP_025331291.1.
- L-Glutamate + 3-(Imidazol-4-yl)-2-oxopropyl phosphate -> 2-Oxoglutarate + L-Histidinol phosphate in the cytosol. Histidinol-phosphate transaminase (EC 2.6.1.9), encoded by hisC [WP_025330465_1].
- H2O + L-Histidinol phosphate -> L-Histidinol + Phosphate in the cytosol. Histidinol-phosphatase (EC 3.1.3.15), encoded by gmhB [WP_025330587_1].
- H2O + L-Histidinol + 2 NAD+ -> 3 H+ + L-Histidine + 2 NADH in the cytosol. Histidinol dehydrogenase (EC 1.1.1.23), encoded by hisD [WP_025329687_1].

Genes: hisG, hisD, gmhB, hisC, hisF, hisH, WP_025331291.1, hisI, SALWKB2_RS08685, hisA, SALWKB2_RS05110, WP_038649873.1

Subsystem: Histidine metabolism